A KEGG organism pathway
Organism: Corynebacterium suedekumii (Prokaryotes > Bacteria > Actinomycetota > Corynebacterium)
The steps and any description are KEGG's general ones. This genome's genes are matched to them by orthology.
Only part of this genome's gene assignments is listed here.

[Reactions]
* 2,3-Dihydroxybenzoate => Enterochelin. 6 ATP + 3 2,3-Dihydroxybenzoate + 3 L-Serine <=> Enterochelin + 6 AMP + 6 Diphosphate (R07644, EC 6.3.2.14). Catalysed by enterobactin synthetase component D / holo-[acyl-carrier protein] synthase: QP029_12330.

The pathway described above: Biosynthesis of siderophore group nonribosomal peptides - Corynebacterium suedekumii
KEGG pathway csue01053
Class: Metabolism > Metabolism of terpenoids and polyketides
